MapMan bin: Cytoskeleton organisation > microtubular network > Kinesin microtubule-based motor protein activities > motor protein (Kinesin-6)
Species: Solanum lycopersicum
Database: MapMan bin assignment (PLAZA 5.0)
Identifier: 20.1.3.5
Parent bin: Cytoskeleton organisation > microtubular network > Kinesin microtubule-based motor protein activities

Genes assigned to this bin (1):
- Solyc08g042030.3
